Fatty acid biosynthesis - Citrobacter enshiensis
KEGG pathway cens00061
Organism: Citrobacter enshiensis (Prokaryotes > Bacteria > Enterobacteria > Citrobacter)
The steps and any description are KEGG's general ones. This genome's genes are matched to them by orthology.
Class: Metabolism > Lipid metabolism

Fatty acid biosynthesis, elongation (module M00083, complete in this genome):
1. Acetyl-[acyl-carrier protein] + Malonyl-[acyl-carrier protein] => Acetoacetyl-[acp]. Acetyl-[acyl-carrier protein] + Malonyl-[acyl-carrier protein] <=> Acetoacetyl-[acp] + CO2 + Acyl-carrier protein (R04355, EC 2.3.1.179, 2.3.1.41). Catalysed by 3-oxoacyl-[acyl-carrier-protein] synthase I: fabB (P2W74_07190); 3-oxoacyl-[acyl-carrier-protein] synthase II: fabF (P2W74_14095).
2. Acetoacetyl-[acp] <=> (3R)-3-Hydroxybutanoyl-[acyl-carrier protein]. (3R)-3-Hydroxybutanoyl-[acyl-carrier protein] + NADP+ <=> Acetoacetyl-[acp] + NADPH + H+ (R04533, EC 1.1.1.100). Catalysed by 3-oxoacyl-[acyl-carrier protein] reductase: fabG (P2W74_14105).
3. (3R)-3-Hydroxybutanoyl-[acyl-carrier protein] <=> But-2-enoyl-[acyl-carrier protein]. (3R)-3-Hydroxybutanoyl-[acyl-carrier protein] <=> But-2-enoyl-[acyl-carrier protein] + H2O (R04428, EC 4.2.1.59). Catalysed by 3-hydroxyacyl-[acyl-carrier protein] dehydratase / trans-2-decenoyl-[acyl-carrier protein] isomerase: fabA (P2W74_14730).
4. But-2-enoyl-[acyl-carrier protein] <=> Butyryl-[acp]. Butyryl-[acp] + NAD+ <=> But-2-enoyl-[acyl-carrier protein] + NADH + H+ (R04429, EC 1.3.1.9). Catalysed by enoyl-[acyl-carrier protein] reductase I: fabI (P2W74_11200). Alternatively: Butyryl-[acp] + NADP+ <=> But-2-enoyl-[acyl-carrier protein] + NADPH + H+ (R04430, EC 1.3.1.10). Catalysed by enoyl-[acyl-carrier protein] reductase I: fabI.
5. Butyryl-[acp] + Malonyl-[acyl-carrier protein] => 3-Oxohexanoyl-[acp]. Butyryl-[acp] + Malonyl-[acyl-carrier protein] <=> 3-Oxohexanoyl-[acp] + CO2 + Acyl-carrier protein (R04952, EC 2.3.1.179, 2.3.1.41). Catalysed by 3-oxoacyl-[acyl-carrier-protein] synthase I: fabB; 3-oxoacyl-[acyl-carrier-protein] synthase II: fabF.
6. 3-Oxohexanoyl-[acp] <=> (3R)-3-Hydroxyhexanoyl-[acyl-carrier protein]. (3R)-3-Hydroxyhexanoyl-[acyl-carrier protein] + NADP+ <=> 3-Oxohexanoyl-[acp] + NADPH + H+ (R04953, EC 1.1.1.100). Catalysed by 3-oxoacyl-[acyl-carrier protein] reductase: fabG.
7. (3R)-3-Hydroxyhexanoyl-[acyl-carrier protein] <=> trans-Hex-2-enoyl-[acp]. (3R)-3-Hydroxyhexanoyl-[acyl-carrier protein] <=> trans-Hex-2-enoyl-[acp] + H2O (R04954, EC 4.2.1.59). Catalysed by 3-hydroxyacyl-[acyl-carrier protein] dehydratase / trans-2-decenoyl-[acyl-carrier protein] isomerase: fabA.
8. trans-Hex-2-enoyl-[acp] <=> Hexanoyl-[acp]. Hexanoyl-[acp] + NAD+ <=> trans-Hex-2-enoyl-[acp] + NADH + H+ (R04955, EC 1.3.1.9). Catalysed by enoyl-[acyl-carrier protein] reductase I: fabI. Alternatively: Hexanoyl-[acp] + NADP+ <=> trans-Hex-2-enoyl-[acp] + NADPH + H+ (R04956, EC 1.3.1.10). Catalysed by enoyl-[acyl-carrier protein] reductase I: fabI.
9. Hexanoyl-[acp] + Malonyl-[acyl-carrier protein] => 3-Oxooctanoyl-[acp]. Hexanoyl-[acp] + Malonyl-[acyl-carrier protein] <=> 3-Oxooctanoyl-[acp] + CO2 + Acyl-carrier protein (R04957, EC 2.3.1.179, 2.3.1.41). Catalysed by 3-oxoacyl-[acyl-carrier-protein] synthase I: fabB; 3-oxoacyl-[acyl-carrier-protein] synthase II: fabF.
10. 3-Oxooctanoyl-[acp] <=> (3R)-3-Hydroxyoctanoyl-[acyl-carrier protein]. (3R)-3-Hydroxyoctanoyl-[acyl-carrier protein] + NADP+ <=> 3-Oxooctanoyl-[acp] + NADPH + H+ (R04536, EC 1.1.1.100). Catalysed by 3-oxoacyl-[acyl-carrier protein] reductase: fabG.
11. (3R)-3-Hydroxyoctanoyl-[acyl-carrier protein] <=> trans-Oct-2-enoyl-[acp]. (3R)-3-Hydroxyoctanoyl-[acyl-carrier protein] <=> trans-Oct-2-enoyl-[acp] + H2O (R04537, EC 4.2.1.59). Catalysed by 3-hydroxyacyl-[acyl-carrier protein] dehydratase / trans-2-decenoyl-[acyl-carrier protein] isomerase: fabA.
12. trans-Oct-2-enoyl-[acp] <=> Octanoyl-[acp]. Octanoyl-[acp] + NAD+ <=> trans-Oct-2-enoyl-[acp] + NADH + H+ (R04958, EC 1.3.1.9). Catalysed by enoyl-[acyl-carrier protein] reductase I: fabI. Alternatively: Octanoyl-[acp] + NADP+ <=> trans-Oct-2-enoyl-[acp] + NADPH + H+ (R04959, EC 1.3.1.10). Catalysed by enoyl-[acyl-carrier protein] reductase I: fabI.
13. Octanoyl-[acp] + Malonyl-[acyl-carrier protein] => 3-Oxodecanoyl-[acp]. Octanoyl-[acp] + Malonyl-[acyl-carrier protein] <=> 3-Oxodecanoyl-[acp] + CO2 + Acyl-carrier protein (R04960, EC 2.3.1.179, 2.3.1.41). Catalysed by 3-oxoacyl-[acyl-carrier-protein] synthase I: fabB; 3-oxoacyl-[acyl-carrier-protein] synthase II: fabF.
14. 3-Oxodecanoyl-[acp] <=> (3R)-3-Hydroxydecanoyl-[acyl-carrier protein]. (3R)-3-Hydroxydecanoyl-[acyl-carrier protein] + NADP+ <=> 3-Oxodecanoyl-[acp] + NADPH (R04534, EC 1.1.1.100). Catalysed by 3-oxoacyl-[acyl-carrier protein] reductase: fabG.
15. (3R)-3-Hydroxydecanoyl-[acyl-carrier protein] <=> trans-Dec-2-enoyl-[acp]. (3R)-3-Hydroxydecanoyl-[acyl-carrier protein] <=> trans-Dec-2-enoyl-[acp] + H2O (R04535, EC 4.2.1.59). Catalysed by 3-hydroxyacyl-[acyl-carrier protein] dehydratase / trans-2-decenoyl-[acyl-carrier protein] isomerase: fabA.
16. trans-Dec-2-enoyl-[acp] <=> Decanoyl-[acp]. Decanoyl-[acp] + NAD+ <=> trans-Dec-2-enoyl-[acp] + NADH + H+ (R04961, EC 1.3.1.9). Catalysed by enoyl-[acyl-carrier protein] reductase I: fabI. Alternatively: Decanoyl-[acp] + NADP+ <=> trans-Dec-2-enoyl-[acp] + NADPH + H+ (R04962, EC 1.3.1.10). Catalysed by enoyl-[acyl-carrier protein] reductase I: fabI.
17. Decanoyl-[acp] + Malonyl-[acyl-carrier protein] => 3-Oxododecanoyl-[acp]. Decanoyl-[acp] + Malonyl-[acyl-carrier protein] <=> 3-Oxododecanoyl-[acp] + CO2 + Acyl-carrier protein (R04963, EC 2.3.1.179, 2.3.1.41). Catalysed by 3-oxoacyl-[acyl-carrier-protein] synthase I: fabB; 3-oxoacyl-[acyl-carrier-protein] synthase II: fabF.
18. 3-Oxododecanoyl-[acp] <=> (3R)-3-Hydroxydodecanoyl-[acyl-carrier protein]. (3R)-3-Hydroxydodecanoyl-[acyl-carrier protein] + NADP+ <=> 3-Oxododecanoyl-[acp] + NADPH + H+ (R04964, EC 1.1.1.100). Catalysed by 3-oxoacyl-[acyl-carrier protein] reductase: fabG.
19. (3R)-3-Hydroxydodecanoyl-[acyl-carrier protein] <=> trans-Dodec-2-enoyl-[acp]. (3R)-3-Hydroxydodecanoyl-[acyl-carrier protein] <=> trans-Dodec-2-enoyl-[acp] + H2O (R04965, EC 4.2.1.59). Catalysed by 3-hydroxyacyl-[acyl-carrier protein] dehydratase / trans-2-decenoyl-[acyl-carrier protein] isomerase: fabA.
20. trans-Dodec-2-enoyl-[acp] <=> Dodecanoyl-[acyl-carrier protein]. Dodecanoyl-[acyl-carrier protein] + NAD+ <=> trans-Dodec-2-enoyl-[acp] + NADH + H+ (R04724, EC 1.3.1.9). Catalysed by enoyl-[acyl-carrier protein] reductase I: fabI. Alternatively: Dodecanoyl-[acyl-carrier protein] + NADP+ <=> trans-Dodec-2-enoyl-[acp] + NADPH + H+ (R04725, EC 1.3.1.10). Catalysed by enoyl-[acyl-carrier protein] reductase I: fabI.
21. Dodecanoyl-[acyl-carrier protein] + Malonyl-[acyl-carrier protein] => 3-Oxotetradecanoyl-[acp]. Dodecanoyl-[acyl-carrier protein] + Malonyl-[acyl-carrier protein] <=> 3-Oxotetradecanoyl-[acp] + CO2 + Acyl-carrier protein (R04726, EC 2.3.1.179, 2.3.1.41). Catalysed by 3-oxoacyl-[acyl-carrier-protein] synthase I: fabB; 3-oxoacyl-[acyl-carrier-protein] synthase II: fabF.
22. 3-Oxotetradecanoyl-[acp] <=> (3R)-3-Hydroxytetradecanoyl-[acyl-carrier protein]. (3R)-3-Hydroxytetradecanoyl-[acyl-carrier protein] + NADP+ <=> 3-Oxotetradecanoyl-[acp] + NADPH + H+ (R04566, EC 1.1.1.100). Catalysed by 3-oxoacyl-[acyl-carrier protein] reductase: fabG.
23. (3R)-3-Hydroxytetradecanoyl-[acyl-carrier protein] <=> trans-Tetradec-2-enoyl-[acp]. (3R)-3-Hydroxytetradecanoyl-[acyl-carrier protein] <=> trans-Tetradec-2-enoyl-[acp] + H2O (R04568, EC 4.2.1.59). Catalysed by 3-hydroxyacyl-[acyl-carrier protein] dehydratase / trans-2-decenoyl-[acyl-carrier protein] isomerase: fabA.
24. trans-Tetradec-2-enoyl-[acp] <=> Tetradecanoyl-[acp]. Tetradecanoyl-[acp] + NAD+ <=> trans-Tetradec-2-enoyl-[acp] + NADH + H+ (R04966, EC 1.3.1.9). Catalysed by enoyl-[acyl-carrier protein] reductase I: fabI. Alternatively: Tetradecanoyl-[acp] + NADP+ <=> trans-Tetradec-2-enoyl-[acp] + NADPH + H+ (R04967, EC 1.3.1.10). Catalysed by enoyl-[acyl-carrier protein] reductase I: fabI.
25. Tetradecanoyl-[acp] + Malonyl-[acyl-carrier protein] => 3-Oxohexadecanoyl-[acp]. Tetradecanoyl-[acp] + Malonyl-[acyl-carrier protein] <=> 3-Oxohexadecanoyl-[acp] + CO2 + Acyl-carrier protein (R04968, EC 2.3.1.179, 2.3.1.41). Catalysed by 3-oxoacyl-[acyl-carrier-protein] synthase I: fabB; 3-oxoacyl-[acyl-carrier-protein] synthase II: fabF.
26. 3-Oxohexadecanoyl-[acp] <=> (3R)-3-Hydroxypalmitoyl-[acyl-carrier protein]. (3R)-3-Hydroxypalmitoyl-[acyl-carrier protein] + NADP+ <=> 3-Oxohexadecanoyl-[acp] + NADPH + H+ (R04543, EC 1.1.1.100). Catalysed by 3-oxoacyl-[acyl-carrier protein] reductase: fabG.
27. (3R)-3-Hydroxypalmitoyl-[acyl-carrier protein] <=> trans-Hexadec-2-enoyl-[acp]. (3R)-3-Hydroxypalmitoyl-[acyl-carrier protein] <=> trans-Hexadec-2-enoyl-[acp] + H2O (R04544, EC 4.2.1.59). Catalysed by 3-hydroxyacyl-[acyl-carrier protein] dehydratase / trans-2-decenoyl-[acyl-carrier protein] isomerase: fabA.
28. trans-Hexadec-2-enoyl-[acp] <=> Hexadecanoyl-[acp]. Hexadecanoyl-[acp] + NAD+ <=> trans-Hexadec-2-enoyl-[acp] + NADH + H+ (R04969, EC 1.3.1.9). Catalysed by enoyl-[acyl-carrier protein] reductase I: fabI. Alternatively: Hexadecanoyl-[acp] + NADP+ <=> trans-Hexadec-2-enoyl-[acp] + NADPH + H+ (R04970, EC 1.3.1.10). Catalysed by enoyl-[acyl-carrier protein] reductase I: fabI.

Fatty acid biosynthesis, initiation (module M00082, partly present):
1. Acetyl-CoA <=> Malonyl-CoA. ATP + Acetyl-CoA + HCO3- <=> ADP + Orthophosphate + Malonyl-CoA (R00742, EC 6.4.1.2). Catalysed by acetyl-CoA carboxylase, biotin carboxylase subunit: accC (P2W74_02120); acetyl-CoA carboxylase carboxyl transferase subunit beta: accD (P2W74_07225); acetyl-CoA carboxylase biotin carboxyl carrier protein: accB (P2W74_02125).
2. Malonyl-CoA => Malonyl-[acyl-carrier protein]. Malonyl-CoA + Acyl-carrier protein <=> CoA + Malonyl-[acyl-carrier protein] (R01626, EC 2.3.1.39). Catalysed by [acyl-carrier-protein] S-malonyltransferase: fabD (P2W74_14110).
3. From the substrate of step 1: Acetyl-CoA => Acetyl-[acyl-carrier protein]. Reaction R01624. No gene is listed for this step.
4. Acetyl-[acyl-carrier protein] + Malonyl-[acyl-carrier protein] => Acetoacetyl-[acp]. Reaction R04355 (fabB, fabF), as in step 1 of module M00083.
* Alternative to steps 3-4: Acetyl-CoA + Malonyl-[acyl-carrier protein] => Acetoacetyl-[acp]. Acetyl-CoA + Malonyl-[acyl-carrier protein] <=> Acetoacetyl-[acp] + CoA + CO2 (R10707, EC 2.3.1.180). Catalysed by 3-oxoacyl-[acyl-carrier-protein] synthase III: P2W74_14115, P2W74_16785.

Further reactions:
* Hexadecanoic acid => Palmitoyl-CoA. ATP + Hexadecanoic acid + CoA <=> AMP + Palmitoyl-CoA + Diphosphate (R01280, EC 6.2.1.3). Catalysed by long-chain-fatty-acid---CoA ligase: fadD (P2W74_13745).
* Acyl-[acyl-carrier protein] + Malonyl-[acyl-carrier protein] => 3-Oxoacyl-[acyl-carrier protein]. Acyl-[acyl-carrier protein] + Malonyl-[acyl-carrier protein] <=> 3-Oxoacyl-[acyl-carrier protein] + CO2 + Acyl-carrier protein (R02768, EC 2.3.1.179, 2.3.1.41). Catalysed by 3-oxoacyl-[acyl-carrier-protein] synthase I: fabB; 3-oxoacyl-[acyl-carrier-protein] synthase II: fabF.
* 3-Oxoacyl-[acyl-carrier protein] <=> (3R)-3-Hydroxyacyl-[acyl-carrier protein]. (3R)-3-Hydroxyacyl-[acyl-carrier protein] + NADP+ <=> 3-Oxoacyl-[acyl-carrier protein] + NADPH + H+ (R02767, EC 1.1.1.100). Catalysed by 3-oxoacyl-[acyl-carrier protein] reductase: fabG.
* (3R)-3-Hydroxyacyl-[acyl-carrier protein] <=> trans-2,3-Dehydroacyl-[acyl-carrier protein]. (3R)-3-Hydroxyacyl-[acyl-carrier protein] <=> trans-2,3-Dehydroacyl-[acyl-carrier protein] + H2O (R10208, EC 4.2.1.59). Catalysed by 3-hydroxyacyl-[acyl-carrier protein] dehydratase / trans-2-decenoyl-[acyl-carrier protein] isomerase: fabA.
* trans-2,3-Dehydroacyl-[acyl-carrier protein] <=> Acyl-[acyl-carrier protein]. Acyl-[acyl-carrier protein] + NAD+ <=> trans-2,3-Dehydroacyl-[acyl-carrier protein] + NADH + H+ (R01403, EC 1.3.1.9). Catalysed by enoyl-[acyl-carrier protein] reductase I: fabI.
* trans-2,3-Dehydroacyl-[acyl-carrier protein] <=> Acyl-[acyl-carrier protein]. Acyl-[acyl-carrier protein] + NADP+ <=> trans-2,3-Dehydroacyl-[acyl-carrier protein] + NADPH + H+ (R01404, EC 1.3.1.10). Catalysed by enoyl-[acyl-carrier protein] reductase I: fabI.
* Hexadecanoyl-[acp] + Malonyl-[acyl-carrier protein] => 3-Oxostearoyl-[acp]. Hexadecanoyl-[acp] + Malonyl-[acyl-carrier protein] <=> 3-Oxostearoyl-[acp] + Acyl-carrier protein + CO2 (R07762, EC 2.3.1.179, 2.3.1.41). Catalysed by 3-oxoacyl-[acyl-carrier-protein] synthase I: fabB; 3-oxoacyl-[acyl-carrier-protein] synthase II: fabF.
* 3-Oxostearoyl-[acp] <=> (3R)-3-Hydroxyoctadecanoyl-[acyl-carrier protein]. 3-Oxostearoyl-[acp] + NADPH + H+ <=> (3R)-3-Hydroxyoctadecanoyl-[acyl-carrier protein] + NADP+ (R07763, EC 1.1.1.100). Catalysed by 3-oxoacyl-[acyl-carrier protein] reductase: fabG.
* (2E)-Octadecenoyl-[acp] <=> Octadecanoyl-[acyl-carrier protein]. (2E)-Octadecenoyl-[acp] + NADH + H+ <=> Octadecanoyl-[acyl-carrier protein] + NAD+ (R07765, EC 1.3.1.9). Catalysed by enoyl-[acyl-carrier protein] reductase I: fabI.
* trans-Dec-2-enoyl-[acp] <=> cis-Dec-3-enoyl-[acp] (R07639, EC 5.3.3.14). Catalysed by 3-hydroxyacyl-[acyl-carrier protein] dehydratase / trans-2-decenoyl-[acyl-carrier protein] isomerase: fabA.
* Long-chain fatty acid => Long-chain acyl-CoA. ATP + Long-chain fatty acid + CoA <=> AMP + Diphosphate + Long-chain acyl-CoA (R00390, EC 6.2.1.3). Catalysed by long-chain-fatty-acid---CoA ligase: fadD.

Other genes on the map:
* acpP (P2W74_14100): acyl carrier protein [K02078]
* P2W74_14565: acyl carrier protein [K02078]

Modules complete in this genome:
* beta-Oxidation, acyl-CoA synthesis (M00086)
* Fatty acid biosynthesis, elongation (M00083)
